Organism: Prasinoderma coloniale
Source: MapMan bin assignment (PLAZA 5.0)

Metal cation transporter (1):
PRCOL_00003888

Metal cation transporter (1):
PRCOL_00003523

Metal cation transporter (2):
PRCOL_00002167, PRCOL_00005627

MapMan bin: Solute transport > carrier-mediated transport > ZIP family
Identifier: 24.2.11
Parent bin: Solute transport > carrier-mediated transport
Child terms with annotated genes: Solute transport > carrier-mediated transport > ZIP family > metal cation transporter (ZIP) (1); Solute transport > carrier-mediated transport > ZIP family > metal cation transporter (ZIP13) (1); Solute transport > carrier-mediated transport > ZIP family > metal cation transporter (ZTP) (2)
